Organism: Solanum lycopersicum
Source: LycoCyc Gramene table (computationally predicted pathway/genome database)

Steps:
1. glycerone phosphate + NAD(P)H + H+ => sn-glycerol 3-phosphate + NAD(P)+ (EC 1.1.1.94)
   enzyme: Glycerol-3-phosphate dehydrogenase [NAD(P)+], encoded by SGN-U571205
2. an acyl-CoA + sn-glycerol 3-phosphate => a 2-lysophosphatidate + coenzyme A (EC 2.3.1.15)
   enzyme: glycerol-3-phosphate O-acyltransferase, encoded by SGN-U572791, SGN-U572138, SGN-U572792, SGN-U588544, SGN-U603893, SGN-U597302, SGN-U578399, SGN-U573482
3. an acyl-CoA + a 2-lysophosphatidate => a phosphatidate + coenzyme A (EC 2.3.1.51)
   enzyme: 1-acylglycerol-3-phosphate O-acyltransferase, encoded by SGN-U563066, SGN-U575300, SGN-U581040, SGN-U566708
   enzyme: 1-acyl-sn-glycerol-3-phosphate acyltransferase theta, encoded by SGN-U577121
   enzyme: Probable 1-acyl-sn-glycerol-3-phosphate acyltransferase 5, encoded by SGN-U572125
4. CTP + a phosphatidate + H+ => a CDP-diacylglycerol + diphosphate (EC 2.7.7.41)
   enzyme: phosphatidate cytidylyltransferase, encoded by SGN-U572328, SGN-U583081, SGN-U562959, SGN-U599257
   enzyme: dolichol kinase, encoded by SGN-U583263, SGN-U576202
   enzyme: phytol kinase||phosphatidate cytidylyltransferase, encoded by SGN-U576753
5. a CDP-diacylglycerol + sn-glycerol 3-phosphate => CMP + a phosphatidylglycerophosphate + H+ (EC 2.7.8.5)
   enzyme: CDP-diacylglycerol glycerol-3-phosphate 3-phosphatidyltransferase, encoded by SGN-U566759, SGN-U566757
6. a phosphatidylglycerophosphate + H2O => a phosphatidylglycerol + phosphate (EC 3.1.3.27)
   no enzyme is linked to this step in the database

Genes (24): SGN-U571205, SGN-U572791, SGN-U572138, SGN-U572792, SGN-U588544, SGN-U603893, SGN-U597302, SGN-U578399, SGN-U573482, SGN-U563066, SGN-U575300, SGN-U581040, SGN-U566708, SGN-U577121, SGN-U572125, SGN-U572328, SGN-U583263, SGN-U583081, SGN-U576202, SGN-U562959, SGN-U599257, SGN-U576753, SGN-U566759, SGN-U566757

Pathway name: phosphatidylglycerol biosynthesis II

Identifier: PWY4FS-8
Pathway class: Phosphatidylglycerol Biosynthesis
Sub-pathways: CDP-diacylglycerol biosynthesis I
Evidence in the reference record: computational

Summary (from the reference record of this pathway):
The biosynthesis of phosphatidylglycerol occurs at three subcellular locations, chloroplast, mitochondrion and ER. The chloroplastidic pathway (phosphatidylglycerol biosynthesis I (plastid)) utilizes acyl-ACP as the acyl-donor [PMID 16774646], whereas the non-chloroplastidic pathway (depicted here) uses acyl-CoA as the acyl-donor.
